Predicted complex MROH1-RPS27
Organism: Homo sapiens
Complex Portal accession: CPX-17556

Components:
RPS27 (Small ribosomal subunit protein eS27, UniProt P42677)
MROH1 (Maestro heat-like repeat-containing protein family member 1, UniProt Q8NDA8)

hu.MAP: huMAP3_01838.1
Evidence: machine learning method evidence used in automatic assertion (ECO:0008004)